L-valine biosynthesis in Pseudomonas protegens Pf-5

Class: Amino-acid biosynthesis. Proteins placed by automatic annotation (unreviewed entries).

Sub-pathway: L-valine from pyruvate
Step 1 of 4: acetolactate synthase (EC 2.2.1.6). Genes: ilvB (PFL_5255, Q4K606), ilvN (PFL_5254, Q4K607)
  2 pyruvate + H(+) = (2S)-2-acetolactate + CO2 [RHEA:25249]
Step 4 of 4: branched-chain-amino-acid transaminase (EC 2.6.1.42). Genes: ilvE (PFL_2530, Q4KDP6)
  L-valine + 2-oxoglutarate = 3-methyl-2-oxobutanoate + L-glutamate [RHEA:24813]
  L-isoleucine + 2-oxoglutarate = (S)-3-methyl-2-oxopentanoate + L-glutamate [RHEA:24801]
  L-leucine + 2-oxoglutarate = 4-methyl-2-oxopentanoate + L-glutamate [RHEA:18321]
